# Lipoic acid metabolism - Bifidobacterium longum subsp. longum KACC 91563
KEGG pathway blk00785
Organism: Bifidobacterium longum subsp. longum KACC 91563 (Prokaryotes > Bacteria > Actinomycetota > Bifidobacterium)
Derived from the reference map by orthology, which does not show that the pathway is active here.
Class: Metabolism > Metabolism of cofactors and vitamins

[Reactions]
Enzyme N6-(dihydrolipoyl)lysine <=> Enzyme N6-(lipoyl)lysine. Enzyme N6-(dihydrolipoyl)lysine + NAD+ <=> Enzyme N6-(lipoyl)lysine + NADH + H+ (R07618, EC 1.8.1.4). Catalysed by dihydrolipoyl dehydrogenase: BLNIAS_01976.
Dihydrolipoylprotein <=> Lipoylprotein. Dihydrolipoylprotein + NAD+ <=> Lipoylprotein + NADH + H+ (R03815, EC 1.8.1.4). Catalysed by dihydrolipoyl dehydrogenase: BLNIAS_01976.
(R)-Lipoate => Lipoyl-AMP. ATP + (R)-Lipoate <=> Diphosphate + Lipoyl-AMP (R07770, EC 6.3.1.20). Catalysed by lipoate---protein ligase: snoP (BLNIAS_02212).
Octanoic acid => [Lipoyl-carrier protein E2]-N6-octanoyl-L-lysine. ATP + Octanoic acid + Lipoyl-carrier protein E2 <=> [Lipoyl-carrier protein E2]-N6-octanoyl-L-lysine + AMP + Diphosphate (R12429, EC 6.3.1.20). Catalysed by lipoate---protein ligase: snoP.
(R)-Lipoate => Lipoylprotein. ATP + (R)-Lipoate + Glycine cleavage system H <=> Lipoylprotein + AMP + Diphosphate (R12433, EC 6.3.1.20). Catalysed by lipoate---protein ligase: snoP.
Dihydrolipoate => Dihydrolipoyl-AMP. ATP + Dihydrolipoate <=> Dihydrolipoyl-AMP + Diphosphate (R12434). Catalysed by lipoate---protein ligase: snoP.
(R)-Lipoate => Enzyme N6-(lipoyl)lysine. ATP + (R)-Lipoate + Lipoyl-carrier protein E2 <=> Enzyme N6-(lipoyl)lysine + AMP + Diphosphate (R12449, EC 6.3.1.20). Catalysed by lipoate---protein ligase: snoP.

[Other genes on the map]
BLNIAS_02218: glycine cleavage system H protein [K02437]

[Compounds on the reference map, across all species]
CO2; Ammonia; Pyruvate; Acetyl-CoA; 2-Oxoglutarate; Glycine; Thiamin diphosphate; Succinyl-CoA; Tetrahydrofolate; 3-Methyl-2-oxobutanoic acid; 5,10-Methylenetetrahydrofolate; 4-Methyl-2-oxopentanoate; 2-Oxoadipate; Glutaryl-CoA; 2-Methylpropanoyl-CoA; (S)-3-Methyl-2-oxopentanoic acid; [Protein]-S8-aminomethyldihydrolipoyllysine; Octanoyl-CoA; Lipoylprotein; Dihydrolipoate; 3-Methylbutanoyl-CoA; Dihydrolipoylprotein; 2-(alpha-Hydroxyethyl)thiamine diphosphate; 3-Carboxy-1-hydroxypropyl-ThPP; Octanoyl-[acp]; [Dihydrolipoyllysine-residue succinyltransferase] S-glutaryldihydrolipoyllysine; Octanoic acid; Enzyme N6-(lipoyl)lysine; Enzyme N6-(dihydrolipoyl)lysine; 3-Methyl-1-hydroxybutyl-ThPP; [Dihydrolipoyllysine-residue (2-methylpropanoyl)transferase] S-(3-methylbutanoyl)dihydrolipoyllysine; 2-Methyl-1-hydroxypropyl-ThPP; [Dihydrolipoyllysine-residue (2-methylpropanoyl)transferase] S-(2-methylpropanoyl)dihydrolipoyllysine; 2-Methyl-1-hydroxybutyl-ThPP; [Dihydrolipoyllysine-residue (2-methylpropanoyl)transferase] S-(2-methylbutanoyl)dihydrolipoyllysine; (S)-2-Methylbutanoyl-CoA; Lipoyl-AMP; (R)-Lipoate; [Dihydrolipoyllysine-residue succinyltransferase] S-succinyldihydrolipoyllysine; [Dihydrolipoyllysine-residue acetyltransferase] S-acetyldihydrolipoyllysine; [Glycine cleavage system H]-N6-octanoyl-L-lysine; [Lipoyl-carrier protein E2]-N6-octanoyl-L-lysine; Dihydrolipoyl-AMP; 4-Carboxy-1-hydroxybutyryl-ThPP

[Related pathways]
Citrate cycle (TCA cycle); Fatty acid biosynthesis; Glycine, serine and threonine metabolism; Valine, leucine and isoleucine degradation; Lysine degradation; Pyruvate metabolism
